Glyoxylate cycle in Rhabdonatronobacter sediminivivens

Class: Carbohydrate metabolism. Proteins placed by automatic annotation (unreviewed entries).

Sub-pathway: (S)-malate from isocitrate
Step 2 of 2: malate synthase (EC 2.3.3.9). Genes: glcB (HUK65_13120, A0A7Z0I0Z0)
  glyoxylate + acetyl-CoA + H2O = (S)-malate + CoA + H(+) [RHEA:18181]
